One subsystem of EMBL GEMs Methylobacterium phyllostachyos BL47, a genome-scale metabolic model of Methylobacterium phyllostachyos BL47: 3 reactions and 4 genes.
The model file names no subsystems; reactions are grouped by the subsystem or pathway that their identifiers have in BiGG, VMH, KEGG or MetaCyc, so a group may be only a fragment of its pathway.

- L-Homoserine + NAD+ <-> L-Aspartate 4-semialdehyde + H+ + NADH in the cytosol. HSDx (EC 1.1.1.3), encoded by WP_091715904.1.
- L-Allo-threonine -> Acetaldehyde + Glycine in the cytosol. L-allo-Threonine Aldolase (EC 4.1.2.5), encoded by WP_091712363.1 or WP_091713982.1 or WP_091720077.1.
- L-Threonine -> Acetaldehyde + Glycine in the cytosol. Threonine aldolase (EC 4.1.2.5), encoded by WP_091712363.1 or WP_091713982.1 or WP_091720077.1.

Subsystem: Glycine, serine, alanine, and threonine metabolism